One subsystem of EMBL GEMs Shewanella amazonensis SB2B, a genome-scale metabolic model of Shewanella amazonensis SB2B: 160 reactions and 143 genes.
The model file names no subsystems; reactions are grouped by the subsystem or pathway that their identifiers have in BiGG, VMH, KEGG or MetaCyc, so a group may be only a fragment of its pathway.

1. 4-amino-4-deoxychorismate synthase, EC 2.6.1.85
   Chorismate + L-Glutamine -> 4-amino-4-deoxychorismate + L-Glutamate  (cytosol)
   Genes: WP_011759801.1 and WP_041409907.1

2. 4-aminobenzoate synthase, EC 4.1.3.38
   4-amino-4-deoxychorismate -> 4-Aminobenzoate + H+ + Pyruvate  (cytosol)
   Genes: WP_041409819.1 or WP_086015270.1

3. Dihydropteroate synthase, EC 2.5.1.15
   4-Aminobenzoate + 6-hydroxymethyl-dihydropterin pyrophosphate -> Dihydropteroate + Diphosphate  (cytosol)
   Genes: WP_011759071.1

4. Dihydrofolate synthase, EC 6.3.2.17
   ATP + Dihydropteroate + L-Glutamate -> ADP + 7,8-Dihydrofolate + H+ + Phosphate  (cytosol)
   Genes: WP_011760262.1

5. Dihydrofolate reductase, EC 1.5.1.3
   7,8-Dihydrofolate + H+ + NADPH <-> NADP+ + 5,6,7,8-Tetrahydrofolate  (cytosol)
   Genes: WP_011759877.1 or WP_011760932.1

6. 1-deoxy-D-xylulose 5-phosphate synthase, EC 2.2.1.7
   Glyceraldehyde 3-phosphate + H+ + Pyruvate -> CO2 + 1-deoxy-D-xylulose 5-phosphate  (cytosol)
   Genes: WP_011760547.1

7. 1-deoxy-D-xylulose reductoisomerase, EC 1.1.1.267
   1-deoxy-D-xylulose 5-phosphate + H+ + NADPH -> 2-C-methyl-D-erythritol 4-phosphate + NADP+  (cytosol)
   Genes: WP_011759261.1

8. 2-C-methyl-D-erythritol 4-phosphate cytidylyltransferase, EC 2.7.7.60
   2-C-methyl-D-erythritol 4-phosphate + CTP + H+ -> 4-(cytidine 5'-diphospho)-2-C-methyl-D-erythritol + Diphosphate  (cytosol)
   Genes: WP_011759154.1

9. 4-(cytidine 5'-diphospho)-2-C-methyl-D-erythritol kinase, EC 2.7.1.148
   4-(cytidine 5'-diphospho)-2-C-methyl-D-erythritol + ATP -> 2-phospho-4-(cytidine 5'-diphospho)-2-C-methyl-D-erythritol + ADP + H+  (cytosol)
   Genes: WP_011760678.1

10. 2-C-methyl-D-erythritol 2,4-cyclodiphosphate synthase, EC 4.6.1.12
   2-phospho-4-(cytidine 5'-diphospho)-2-C-methyl-D-erythritol -> 2-C-methyl-D-erythritol 2,4-cyclodiphosphate + CMP  (cytosol)
   Genes: WP_011759155.1

11. 2C-methyl-D-erythritol 2,4 cyclodiphosphate dehydratase
   2-C-methyl-D-erythritol 2,4-cyclodiphosphate + NADH -> 1-hydroxy-2-methyl-2-(E)-butenyl 4-diphosphate + H2O + NAD+  (cytosol)
   Genes: WP_011760477.1

12. 1-hydroxy-2-methyl-2-(E)-butenyl 4-diphosphate reductase (dmpp), EC 1.17.1.2
   H+ + 1-hydroxy-2-methyl-2-(E)-butenyl 4-diphosphate + NADH -> Dimethylallyl diphosphate + H2O + NAD+  (cytosol)
   Genes: WP_011759849.1 or WP_041410133.1

13. Dimethylallyltranstransferase, EC 2.5.1.1
   Dimethylallyl diphosphate + Isopentenyl diphosphate -> Geranyl diphosphate + Diphosphate  (cytosol)
   Genes: WP_011760546.1

14. Geranyltranstransferase, EC 2.5.1.10
   Geranyl diphosphate + Isopentenyl diphosphate -> Farnesyl diphosphate + Diphosphate  (cytosol)
   Genes: WP_011760546.1

15. Heme O synthase, EC 2.5.1.-
   Farnesyl diphosphate + H2O + Protoheme -> Heme O + Diphosphate  (cytosol)
   Genes: WP_011761597.1

16. Octaprenyl pyrophosphate synthase, EC 2.5.1.90
   Farnesyl diphosphate + 5 Isopentenyl diphosphate -> All-trans-Octaprenyl diphosphate + 5 Diphosphate  (cytosol)
   Genes: WP_041409893.1

17. 1,4-dihydroxy-2-naphthoate octaprenyltransferase
   1,4-Dihydroxy-2-naphthoate + All-trans-Octaprenyl diphosphate -> 2-Demethylmenaquinone 8 + CO2 + H+ + Diphosphate  (cytosol)
   Genes: WP_041410210.1

18. S-adenosylmethione:2-demethylmenaquinone methyltransferase
   2-Demethylmenaquinone 8 + S-Adenosyl-L-methionine -> S-Adenosyl-L-homocysteine + H+ + Menaquinone 8  (cytosol)
   Genes: WP_011761307.1 or WP_011761309.1

19. L-aspartate oxidase
   L-Aspartate + Menaquinone 8 -> H+ + Iminoaspartate + Menaquinol 8  (cytosol)
   Genes: WP_011758990.1

20. Quinolinate synthase, EC 2.5.1.72
   Dihydroxyacetone phosphate + Iminoaspartate -> 2 H2O + Phosphate + Quinolinate  (cytosol)
   Genes: WP_011759826.1

21. Nicotinate-nucleotide diphosphorylase (carboxylating), EC 2.4.2.19
   2 H+ + 5-Phospho-alpha-D-ribose 1-diphosphate + Quinolinate -> CO2 + Nicotinate D-ribonucleotide + Diphosphate  (cytosol)
   Genes: WP_011758492.1

22. 1,4-dihydroxy-2-naphthoate octaprenyltransferase, EC 2.5.1.74
   1,4-Dihydroxy-2-naphthoate + H+ + All-trans-Octaprenyl diphosphate -> 2-Demethylmenaquinol 8 + CO2 + Diphosphate  (cytosol)
   Genes: WP_041410210.1

23. S-adenosylmethione:2-demthylmenaquinole methyltransferase (menaquinone 8), EC 2.1.1.163
   2-Demethylmenaquinol 8 + S-Adenosyl-L-methionine -> S-Adenosyl-L-homocysteine + H+ + Menaquinol 8  (cytosol)
   Genes: WP_011760147.1 or WP_011761309.1

24. Hydroxybenzoate octaprenyltransferase, EC 2.5.1.39
   4-Hydroxybenzoate + All-trans-Octaprenyl diphosphate -> 3-Octaprenyl-4-hydroxybenzoate + Diphosphate  (cytosol)
   Genes: WP_086015260.1

25. Octaprenyl-hydroxybenzoate decarboxylase, EC 4.1.1.98
   3-Octaprenyl-4-hydroxybenzoate + H+ -> 2-Octaprenylphenol + CO2  (cytosol)
   Genes: WP_011758546.1

26. 2-Octaprenylphenol hydroxylase
   2-Octaprenylphenol + 0.5 O2 -> 2-Octaprenyl-6-hydroxyphenol  (cytosol)
   Genes: WP_011761311.1

27. Undecaprenyl diphosphate synthase, EC 2.5.1, 2.5.1.31, 2.5.1.
   Farnesyl diphosphate + 8 Isopentenyl diphosphate -> 8 Diphosphate + Undecaprenyl diphosphate  (cytosol)
   Genes: WP_011759259.1

28. 1-hydroxy-2-methyl-2-(E)-butenyl 4-diphosphate reductase (ipdp), EC 1.17.1.2
   H+ + 1-hydroxy-2-methyl-2-(E)-butenyl 4-diphosphate + NADH -> H2O + Isopentenyl diphosphate + NAD+  (cytosol)
   Genes: WP_011759849.1 or WP_041410133.1

29. 2C-methyl-D-erythritol 2,4 cyclodiphosphate dehydratase
   2-C-methyl-D-erythritol 2,4-cyclodiphosphate + 2 Flavodoxin reduced + H+ -> 2 Flavodoxin semi oxidized + 1-hydroxy-2-methyl-2-(E)-butenyl 4-diphosphate + H2O  (cytosol)
   Genes: WP_011759815.1 and WP_011760477.1

30. Pyridoxine 5'-phosphate synthase
   1-deoxy-D-xylulose 5-phosphate + NAD+ + O-Phospho-4-hydroxy-L-threonine -> CO2 + H+ + 2 H2O + NADH + Pyridoxine 5'-phosphate + Phosphate  (cytosol)
   Genes: WP_011759000.1 and WP_011760926.1

31. Pyridoxine 5'-phosphate oxidase, EC 1.4.3.5
   O2 + Pyridoxine 5'-phosphate -> Hydrogen peroxide + Pyridoxal 5'-phosphate  (cytosol)
   Genes: WP_011760074.1

32. D-alanine transaminase
   D-Alanine + Pyridoxal 5'-phosphate -> Pyridoxamine 5'-phosphate + Pyruvate  (cytosol)
   Genes: WP_011759130.1 or WP_011760573.1 or (WP_011759130.1 and WP_011760573.1)

33. Hypothetical enyme, EC 3.1.3.74
   H2O + Pyridoxamine 5'-phosphate -> Phosphate + Pyridoxamine  (cytosol)
   Genes: WP_011760212.1

34. Pyridoxamine kinase, EC 2.7.1.35
   ATP + Pyridoxamine -> ADP + H+ + Pyridoxamine 5'-phosphate  (cytosol)

35. Pyridoxamine 5'-phosphate oxidase, EC 1.4.3.5
   H2O + O2 + Pyridoxamine 5'-phosphate -> Hydrogen peroxide + Ammonium + Pyridoxal 5'-phosphate  (cytosol)
   Genes: WP_011760074.1

36. Alanine transaminase
   L-Alanine + Pyridoxal 5'-phosphate -> Pyridoxamine 5'-phosphate + Pyruvate  (cytosol)
   Genes: WP_011759130.1 or WP_011760573.1 or (WP_011759130.1 and WP_011760573.1)

37. Pyridoxine 5-phosphate phosphatase, EC 3.1.3.74
   H2O + Pyridoxine 5'-phosphate -> Phosphate + Pyridoxine  (cytosol)
   Genes: WP_011760212.1

38. Pyridoxine kinase, EC 2.7.1.35
   ATP + Pyridoxine -> ADP + H+ + Pyridoxine 5'-phosphate  (cytosol)

39. Thiazole phosphate synthesis
   ATP + L-Cysteine + 1-deoxy-D-xylulose 5-phosphate + L-Tyrosine -> 4-Methyl-5-(2-phosphoethyl)-thiazole + L-Alanine + AMP + CO2 + H+ + H2O + Diphosphate + 4-Hydroxy-benzyl alcohol  (cytosol)
   Genes: WP_041410146.1

40. Thiamine-phosphate diphosphorylase, EC 2.5.1.3
   2-Methyl-4-amino-5-hydroxymethylpyrimidine diphosphate + 4-Methyl-5-(2-phosphoethyl)-thiazole + H+ -> Diphosphate + Thiamin monophosphate  (cytosol)
   Genes: WP_011759972.1

41. Thiamine-phosphate kinase, EC 2.7.4.16
   ATP + Thiamin monophosphate -> ADP + Thiamine diphosphate  (cytosol)
   Genes: WP_011760542.1 or WP_041410146.1

42. 2-oxoglutarate decarboxylase, EC 4.1.1.71
   2-Oxoglutarate + H+ + Thiamine diphosphate -> CO2 + Succinate semialdehyde-thiamin diphosphate anion  (cytosol)
   Genes: WP_011761567.1

43. 2-succinyl-6-hydroxy-2,4-cyclohexadiene 1-carboxylate synthase
   Isochorismate + Succinate semialdehyde-thiamin diphosphate anion -> 2-Succinyl-6-hydroxy-2,4-cyclohexadiene-1-carboxylate + Pyruvate + Thiamine diphosphate  (cytosol)
   Genes: WP_011761567.1

44. O-succinylbenzoate-CoA synthase, EC 4.2.1.113
   2-Succinyl-6-hydroxy-2,4-cyclohexadiene-1-carboxylate -> H2O + O-Succinylbenzoate  (cytosol)
   Genes: WP_011761569.1

45. O-succinylbenzoate-CoA ligase, EC 6.2.1.26
   ATP + CoA + O-Succinylbenzoate -> AMP + Diphosphate + O-Succinylbenzoyl-CoA  (cytosol)
   Genes: WP_011759300.1 or WP_011761570.1

46. Naphthoate synthase, EC 4.1.3.36
   O-Succinylbenzoyl-CoA -> CoA + 1,4-Dihydroxy-2-naphthoate  (cytosol)
   Genes: WP_011759855.1 or WP_011761741.1

47. Thiamin pyrophosphatase, EC 3.6.1.15
   H2O + Thiamine diphosphate -> H+ + Phosphate + Thiamin monophosphate  (cytosol)
   Genes: WP_011760174.1

48. Thiazole phosphate synthesis
   ATP + Dehydroglycine + 1-deoxy-D-xylulose 5-phosphate + H+ + IscS with bound sulfur + NADPH -> 4-Methyl-5-(2-phosphoethyl)-thiazole + AMP + CO2 + 2 H2O + IscS sulfur acceptor protein + NADP+ + Diphosphate  (cytosol)

49. ISC Cysteine desulfuration
   L-Cysteine + IscS sulfur acceptor protein -> L-Alanine + IscS with bound sulfur  (cytosol)
   Genes: WP_011759409.1 or WP_011759621.1

50. ISC [2Fe-2S] regeneration
   [2Fe-1S] desulfurated iron-sulfur cluster + IscS with bound sulfur + IscU scaffold protein -> 4 H+ + IscS sulfur acceptor protein + IscU with bound [2Fe-2S] cluster  (cytosol)
   Genes: WP_011759409.1 and WP_011759410.1

51. ISC [2Fe-2S] Synthesis II
   FADH2 + 2 Fe2+ + 2 IscS with bound sulfur + IscU with bound [2Fe-2S] cluster -> FAD + 6 H+ + 2 IscS sulfur acceptor protein + IscU with two bound [2Fe-2S] clusters  (cytosol)
   Genes: WP_011759409.1 and WP_011759410.1 and WP_011761359.1

52. ISC [4Fe-4S] Reduction
   FADH2 + 2 H+ + IscU with two bound [2Fe-2S] clusters -> FAD + IscU with bound [4Fe-4S] cluster  (cytosol)
   Genes: WP_011759410.1

53. ISC [4Fe-4S] Transfer
   4 H+ + IscU with bound [4Fe-4S] cluster -> [4Fe-4S] iron-sulfur cluster + IscU scaffold protein  (cytosol)
   Genes: WP_011759410.1 and WP_011759411.1

54. Iron-sulfur cluster damage (peroxide, spontaneous)
   2 [4Fe-4S] iron-sulfur cluster + 2 H+ + Hydrogen peroxide -> 2 [3Fe-4S] damaged iron-sulfur cluster + 2 Fe3+ + 2 H2O  (cytosol)
   Genes: none (spontaneous)

55. Iron-sulfur cluster repair
   [3Fe-4S] damaged iron-sulfur cluster + Fe2+ -> [4Fe-4S] iron-sulfur cluster  (cytosol)
   Genes: WP_011761343.1

56. Iron-sulfur cluster damage (nitrous oxide, spontaneous)
   2 [4Fe-4S] iron-sulfur cluster + 2 H+ + 2 Nitric oxide -> 2 [3Fe-4S] damaged iron-sulfur cluster + 2 Fe3+ + H2O + Nitrous oxide  (cytosol)
   Genes: none (spontaneous)

57. Fe(III) reduction
   FADH2 + 2 Fe3+ -> FAD + 2 Fe2+ + 2 H+  (cytosol)
   Genes: WP_011758545.1

58. Ferrochelatase, EC 4.99.1.1
   Fe2+ + Protoporphyrin -> 2 H+ + Protoheme  (cytosol)
   Genes: WP_011759432.1

59. Sirohydrochlorin ferrochelatase, EC 4.99.1.4
   Fe2+ + Sirohydrochlorin -> 3 H+ + Siroheme  (cytosol)
   Genes: WP_011761000.1

60. Lipoate synthase
   [4Fe-4S] iron-sulfur cluster + 2 S-Adenosyl-L-methionine + H+ + NAD+ + Octanoate (protein bound) -> [2Fe-2S] iron-sulfur cluster + 2 5'-Deoxyadenosine + 2 Fe2+ + Lipoate (protein bound) + 2 L-Methionine + NADH  (cytosol)
   Genes: WP_011760704.1

61. Biotin synthase
   [2Fe-2S] iron-sulfur cluster + S-Adenosyl-L-methionine + Dethiobiotin -> [2Fe-1S] desulfurated iron-sulfur cluster + Biotin + 5'-Deoxyadenosine + H+ + L-Methionine  (cytosol)
   Genes: WP_011759553.1

62. Biotin synthase, EC 2.8.1.6
   Dethiobiotin + 2 Sulfur <-> Biotin + Hydrogen sulfide  (cytosol)

63. 5'-deoxyadenosine nuclosidase
   5'-Deoxyadenosine + H2O -> 5'-deoxyribose + Adenine  (cytosol)
   Genes: WP_041409683.1

64. ISC [2Fe-2S] Transfer
   4 H+ + IscU with bound [2Fe-2S] cluster -> [2Fe-2S] iron-sulfur cluster + IscU scaffold protein  (cytosol)
   Genes: WP_011759410.1 and WP_011759411.1

65. MoaD sulfuration (nadh, assumed)
   IscS with bound sulfur + MoaD Protein with bound AMP + NADH -> AMP + IscS sulfur acceptor protein + MoaD Protein with thiocarboxylate + NAD+  (cytosol)
   Genes: WP_011759409.1 and WP_011761633.1

66. Molybdopterin synthase
   Cyclic pyranopterin monophosphate + Cu2+ + 2 MoaD Protein with thiocarboxylate -> 5 H+ + 2 MoaD Protein with carboxylate + Molybdopterin  (cytosol)
   Genes: WP_011761633.1 and WP_011761634.1

67. Molybdopterin synthase sulfurylase
   ATP + H+ + MoaD Protein with carboxylate -> MoaD Protein with bound AMP + Diphosphate  (cytosol)
   Genes: WP_011758260.1

68. Molybdopterin adenylyltransferase, EC 2.7.7.75
   ATP + H+ + Molybdopterin -> Adenylated molybdopterin + Diphosphate  (cytosol)
   Genes: WP_011758191.1 or WP_011761631.1

69. Bis-molybdenum cofactor synthase
   Molybdenum cofactor + Adenylated molybdopterin -> AMP + Bis-molybdenum cofactor + Cu2+  (cytosol)
   Genes: WP_011758261.1

70. Bis-molybdopterin guanine dinucleotide synthase (single GDP)
   Bis-molybdenum cofactor + GTP + H+ -> Bis-molybdopterin mono-guanine dinucleotide + Diphosphate  (cytosol)
   Genes: WP_011758244.1 or WP_011761725.1

71. Bis-molybdopterin guanine dinucleotide synthase
   Bis-molybdopterin mono-guanine dinucleotide + GTP + H+ -> Bis-molybdopterin guanine dinucleotide + Diphosphate  (cytosol)
   Genes: WP_011758244.1 or WP_011761725.1

72. Molybdenum cofactor synthase
   2 H+ + Molybdate + Adenylated molybdopterin -> AMP + Cu2+ + H2O + Molybdenum cofactor  (cytosol)
   Genes: WP_011758261.1

73. Gamma-glutamylcysteine synthetase, EC 6.3.2.2
   ATP + L-Cysteine + L-Glutamate -> ADP + Gamma-L-Glutamyl-L-cysteine + H+ + Phosphate  (cytosol)
   Genes: WP_011759174.1

74. Glutathione synthetase, EC 6.3.2.3
   ATP + Gamma-L-Glutamyl-L-cysteine + Glycine -> ADP + Reduced glutathione + H+ + Phosphate  (cytosol)
   Genes: WP_011758692.1

75. Formaldehyde glutathione ligase (spontaneous), EC 4.4.1.22
   Formaldehyde + Reduced glutathione <-> Hydroxymethylglutathione  (cytosol)
   Genes: none (spontaneous)

76. Formaldehyde dehydrogenase, EC 1.1.1, 1.1.1.284
   Hydroxymethylglutathione + NAD+ <-> S-Formylglutathione + H+ + NADH  (cytosol)
   Genes: WP_011758127.1

77. S-Formylglutathione hydralase, EC 3.1.2.12
   S-Formylglutathione + H2O -> Formate + Reduced glutathione + H+  (cytosol)
   Genes: WP_011758126.1

78. Glutathione oxidoreductase, EC 1.8.1.7
   Oxidized glutathione + H+ + NADPH <-> 2 Reduced glutathione + NADP+  (cytosol)
   Genes: WP_011761649.1

79. Glutamyl-tRNA synthetase, EC 6.1.1.24
   ATP + L-Glutamate + TRNA (Glu) -> AMP + L-Glutamyl-tRNA(Glu) + Diphosphate  (cytosol)
   Genes: WP_011758896.1 or WP_011760320.1

80. Glutamyl-tRNA reductase, EC 1.2.1.70
   L-Glutamyl-tRNA(Glu) + H+ + NADPH -> L-Glutamate 1-semialdehyde + NADP+ + TRNA (Glu)  (cytosol)
   Genes: WP_011760676.1

81. Glutamate-1-semialdehyde aminotransferase, EC 5.4.3.8
   L-Glutamate 1-semialdehyde <-> 5-Amino-4-oxopentanoate  (cytosol)
   Genes: WP_011758956.1 or WP_011759597.1

82. Porphobilinogen synthase, EC 4.2.1.24
   2 5-Amino-4-oxopentanoate -> H+ + 2 H2O + Porphobilinogen  (cytosol)
   Genes: WP_011761318.1

83. Hydroxymethylbilane synthase, EC 4.3.1.8
   H2O + 4 Porphobilinogen -> Hydroxymethylbilane + 4 Ammonium  (cytosol)
   Genes: WP_041409926.1

84. Uroporphyrinogen-III synthase, EC 4.2.1.75
   Hydroxymethylbilane -> H2O + Uroporphyrinogen III  (cytosol)
   Genes: WP_011761362.1

85. Uroporphyrinogen methyltransferase, EC 2.1.1.107
   2 S-Adenosyl-L-methionine + Uroporphyrinogen III -> 2 S-Adenosyl-L-homocysteine + Dihydrosirohydrochlorin + H+  (cytosol)
   Genes: WP_011761000.1 or WP_011761363.1

86. Sirohydrochlorin dehydrogenase (NAD), EC 1.3.1.76
   Dihydrosirohydrochlorin + NAD+ -> H+ + NADH + Sirohydrochlorin  (cytosol)
   Genes: WP_011761000.1

87. Uroporphyrinogen decarboxylase (uroporphyrinogen III), EC 4.1.1.37
   4 H+ + Uroporphyrinogen III -> 4 CO2 + Coproporphyrinogen III  (cytosol)
   Genes: WP_011758508.1

88. Coproporphyrinogen oxidase (O2 required), EC 1.3.3.3
   Coproporphyrinogen III + 2 H+ + O2 -> 2 CO2 + 2 H2O + Protoporphyrinogen IX  (cytosol)
   Genes: WP_011758173.1 or WP_011758975.1 or WP_011761710.1

89. Protoporphyrinogen oxidase (aerobic), EC 1.3.3.4
   1.5 O2 + Protoporphyrinogen IX -> 3 H2O + Protoporphyrin  (cytosol)
   Genes: WP_011758161.1 or WP_011760674.1

90. Protoporphyrinogen oxidase (anaerobic), EC 1.3.3.4
   3 Fumarate + Protoporphyrinogen IX -> Protoporphyrin + 3 Succinate  (cytosol)
   Genes: WP_011758161.1

91. Oxygen Independent coproporphyrinogen-III oxidase, EC 1.3.99.22
   2 S-Adenosyl-L-methionine + Coproporphyrinogen III -> 2 CO2 + 2 5'-Deoxyadenosine + 2 L-Methionine + Protoporphyrinogen IX  (cytosol)
   Genes: WP_011760593.1 or WP_083766385.1

92. O-Phospho-4-hydroxy-L-threonine:2-oxoglutarate aminotransferase, EC 2.6.1.52
   L-Glutamate + 2-Oxo-3-hydroxy-4-phosphobutanoate <-> 2-Oxoglutarate + O-Phospho-4-hydroxy-L-threonine  (cytosol)
   Genes: WP_011759845.1

93. 2-succinyl-5-enolpyruvyl-6-hydroxy-3-cyclohexene-1-carboxylate synthase, EC 2.2.1.9
   2-Oxoglutarate + H+ + Isochorismate -> 2-succinyl-5-enolpyruvyl-6-hydroxy-3-cyclohexene-1-carboxylate + CO2  (cytosol)
   Genes: WP_011761567.1

94. 2-succinyl-6-hydroxy-2,4-cyclohexadiene 1-carboxylate synthase, EC 4.2.99.20
   2-succinyl-5-enolpyruvyl-6-hydroxy-3-cyclohexene-1-carboxylate -> 2-Succinyl-6-hydroxy-2,4-cyclohexadiene-1-carboxylate + Pyruvate  (cytosol)
   Genes: WP_011761568.1

95. 4-Hydroxy-L-threonine synthase, EC 4.2.3.1
   H2O + O-Phospho-4-hydroxy-L-threonine -> 4-Hydroxy-L-threonine + Phosphate  (cytosol)
   Genes: WP_011759024.1

96. 4-Hydroxy-L-threonine kinase, EC 2.7.1
   4-Hydroxy-L-threonine + ATP -> ADP + H+ + O-Phospho-4-hydroxy-L-threonine  (cytosol)
   Genes: WP_011759023.1

97. 4-amino-2-methyl-5-phosphomethylpyrimidine synthetase
   5-amino-1-(5-phospho-D-ribosyl)imidazole + H2O -> 4-Amino-2-methyl-5-phosphomethylpyrimidine + 2 Formate + 4 H+  (cytosol)
   Genes: WP_011759973.1

98. Phosphomethylpyrimidine kinase, EC 2.7.4.7
   4-Amino-2-methyl-5-phosphomethylpyrimidine + ATP -> 2-Methyl-4-amino-5-hydroxymethylpyrimidine diphosphate + ADP  (cytosol)

99. 2-Methyl-4-amino-5-hydroxymethylpyrimidine diphosphatase
   2-Methyl-4-amino-5-hydroxymethylpyrimidine diphosphate + H2O -> 4-Amino-2-methyl-5-phosphomethylpyrimidine + H+ + Phosphate  (cytosol)
   Genes: WP_011760174.1

100. 4-amino-2-methyl-5-phosphomethylpyrimidine synthetase
   5-amino-1-(5-phospho-D-ribosyl)imidazole + H2O + NAD+ -> 4-Amino-2-methyl-5-phosphomethylpyrimidine + 2 Formate + 3 H+ + NADH  (cytosol)
   Genes: WP_011759973.1

101. Aspartate 1-decarboxylase, EC 4.1.1.15
   L-Aspartate + H+ -> Beta-Alanine + CO2  (cytosol)
   Genes: WP_041410191.1

102. Pantothenate synthase, EC 6.3.2.1
   Beta-Alanine + ATP + (R)-Pantoate -> AMP + H+ + (R)-Pantothenate + Diphosphate  (cytosol)
   Genes: WP_011758892.1

103. Pantothenate kinase, EC 2.7.1.33
   ATP + (R)-Pantothenate -> D-4'-Phosphopantothenate + ADP + H+  (cytosol)
   Genes: WP_011758320.1

104. Phosphopantothenate-cysteine ligase, EC 6.3.2.5
   D-4'-Phosphopantothenate + CTP + L-Cysteine -> N-((R)-4-Phosphopantothenoyl)-L-cysteine + CMP + H+ + Diphosphate  (cytosol)
   Genes: WP_011758447.1

105. Phosphopantothenoylcysteine decarboxylase, EC 4.1.1.36
   N-((R)-4-Phosphopantothenoyl)-L-cysteine + H+ -> CO2 + Pantetheine 4'-phosphate  (cytosol)
   Genes: WP_011758447.1

106. Pantetheine-phosphate adenylyltransferase, EC 2.7.7.3
   ATP + H+ + Pantetheine 4'-phosphate -> Dephospho-CoA + Diphosphate  (cytosol)
   Genes: WP_041409577.1

107. Dephospho-CoA kinase, EC 2.7.1.24
   ATP + Dephospho-CoA -> ADP + CoA + H+  (cytosol)
   Genes: WP_011758487.1

108. L-aspartate oxidase
   L-Aspartate + Ubiquinone-8 -> H+ + Iminoaspartate + Ubiquinol-8  (cytosol)
   Genes: WP_011758990.1

109. L-aspartate oxidase, EC 1.5.99
   L-Aspartate + Fumarate -> H+ + Iminoaspartate + Succinate  (cytosol)
   Genes: WP_011758990.1

110. L-aspartate oxidase, EC 1.4.3.16
   L-Aspartate + O2 -> H+ + Hydrogen peroxide + Iminoaspartate  (cytosol)
   Genes: WP_011758990.1

111. Biotin synthase (ala-L producing)
   L-Cysteine + Dethiobiotin -> L-Alanine + Biotin + 2 H+  (cytosol)
   Genes: WP_011759553.1

112. Biotin synthase, EC 2.8.1.6
   S-Adenosyl-L-methionine + Dethiobiotin + Sulfur -> Biotin + 5'-Deoxyadenosine + H+ + L-Methionine  (cytosol)
   Genes: WP_011759553.1

113. Cobinamide adenyltransferase, EC 2.5.1.17
   ATP + Cobinamide + H+ <-> Adenosyl cobinamide + Inorganic triphosphate  (cytosol)
   Genes: WP_011758883.1

114. Cob(I)alamin adenosyltransferase, EC 2.5.1.17
   ATP + Cob(I)alamin + H+ <-> Adenosylcobalamin + Inorganic triphosphate  (cytosol)
   Genes: WP_011758883.1

115. Cobinamide adenyltransferase
   ATP + Cobinamide + H2O -> Adenosyl cobinamide + Phosphate + Diphosphate  (cytosol)
   Genes: WP_011758883.1

116. Cob(I)alamin adenosyltransferase, EC 2.5.1.17
   ATP + Cob(I)alamin + H2O -> Adenosylcobalamin + Phosphate + Diphosphate  (cytosol)
   Genes: WP_011758883.1

117. Chorismate pyruvate lyase, EC 4.1.3.40
   Chorismate -> 4-Hydroxybenzoate + Pyruvate  (cytosol)
   Genes: WP_011761729.1

118. Cyclic pyranopterin monophosphate synthase, EC 4.1.99.18
   GTP + H2O -> Cyclic pyranopterin monophosphate + Diphosphate  (cytosol)
   Genes: WP_041409962.1 and WP_041409963.1

119. 3,4-Dihydroxy-2-butanone-4-phosphate synthase, EC 4.1.99.12
   D-Ribulose 5-phosphate -> 3,4-dihydroxy-2-butanone 4-phosphate + Formate + H+  (cytosol)
   Genes: WP_011758266.1 or WP_011759134.1

120. Riboflavin synthase, EC 2.5.1.78
   4-(1-D-Ribitylamino)-5-aminouracil + 3,4-dihydroxy-2-butanone 4-phosphate -> 6,7-Dimethyl-8-(1-D-ribityl)lumazine + 2 H2O + Phosphate  (cytosol)
   Genes: WP_011759135.1 or WP_011759875.1

121. Riboflavin synthase, EC 2.5.1.9
   2 6,7-Dimethyl-8-(1-D-ribityl)lumazine -> 4-(1-D-Ribitylamino)-5-aminouracil + Riboflavin  (cytosol)
   Genes: WP_011759133.1 or WP_011759135.1

122. Flavin reductase, EC 1.5.1.41
   H+ + NADPH + Riboflavin -> NADP+ + Reduced riboflavin  (cytosol)
   Genes: WP_011758545.1 or (WP_011760946.1 and WP_011760947.1)

123. Flavin reductase (NAD), EC 1.5.1.41
   H+ + NADH + Riboflavin -> NAD+ + Reduced riboflavin  (cytosol)
   Genes: WP_011758545.1

124. Riboflavin kinase, EC 2.7.1.26
   ATP + Riboflavin -> ADP + FMN + H+  (cytosol)
   Genes: WP_011759039.1

125. FMN adenylyltransferase, EC 2.7.7.2
   ATP + FMN + H+ -> FAD + Diphosphate  (cytosol)
   Genes: WP_011759039.1

126. FMN reductase, EC 1.5.1.42
   FMN + H+ + NADH -> Reduced FMN + NAD+  (cytosol)
   Genes: WP_011758130.1 or WP_011758545.1

127. FMN reductase, EC 1.5.1.39
   FMN + H+ + NADPH -> Reduced FMN + NADP+  (cytosol)
   Genes: WP_011758545.1 or (WP_011760946.1 and WP_011760947.1)

128. Erythrose 4-phosphate dehydrogenase, EC 1.2.1.72
   D-Erythrose 4-phosphate + H2O + NAD+ <-> 4-Phospho-D-erythronate + 2 H+ + NADH  (cytosol)
   Genes: WP_011758614.1 or WP_011760866.1

129. Erythronate 4-phosphate (4per) dehydrogenase, EC 1.1.1.290
   4-Phospho-D-erythronate + NAD+ <-> H+ + NADH + 2-Oxo-3-hydroxy-4-phosphobutanoate  (cytosol)
   Genes: WP_011760266.1

130. FAD reductase, EC 1.5.1.45
   FAD + H+ + NADH -> FADH2 + NAD+  (cytosol)
   Genes: WP_011758545.1

131. FAD reductase, EC 1.5.1.45
   FAD + H+ + NADPH -> FADH2 + NADP+  (cytosol)
   Genes: WP_011760946.1 and WP_011760947.1

132. GDP diphosphokinase, EC 2.7.6.5
   ATP + GDP -> AMP + H+ + Guanosine 3',5'-bis(diphosphate)  (cytosol)
   Genes: WP_011758385.1 or WP_011759149.1

133. Guanosine-3',5'-bis(diphosphate) 3'-diphosphatase, EC 3.1.7.2
   H2O + Guanosine 3',5'-bis(diphosphate) -> GDP + Diphosphate  (cytosol)
   Genes: WP_011758385.1

134. Glutathione hydralase (periplasmic), EC 3.4.19, 3.4.19.13
   Reduced glutathione + H2O -> Cys-Gly + L-Glutamate  (periplasm)
   Genes: WP_011759681.1

135. GTP cyclohydrolase I, EC 3.5.4.16
   GTP + H2O -> 2-Amino-4-hydroxy-6-(erythro-1,2,3-trihydroxypropyl)dihydropteridine triphosphate + Formate + H+  (cytosol)
   Genes: WP_011758443.1

136. Dihydroneopterin triphosphate pyrophosphatase, EC 3.6.1.67
   2-Amino-4-hydroxy-6-(erythro-1,2,3-trihydroxypropyl)dihydropteridine triphosphate + H2O -> Dihydroneopterin monophosphate + H+ + Diphosphate  (cytosol)
   Genes: WP_011758140.1 or WP_011758454.1 or WP_011758484.1 or WP_011759909.1 or WP_041409684.1

137. Dihydroneopterin monophosphate dephosphorylase, EC 3.6.1.-
   Dihydroneopterin monophosphate + H2O -> Dihydroneopterin + Phosphate  (cytosol)
   Genes: WP_011758454.1 or WP_011759909.1 or WP_041409684.1

138. Dihydroneopterin aldolase reversible, EC 4.1.2.25
   Dihydroneopterin <-> 6-hydroxymethyl dihydropterin + Glycolaldehyde  (cytosol)

139. 6-hydroxymethyl-dihydropterin pyrophosphokinase, EC 2.7.6.3
   6-hydroxymethyl dihydropterin + ATP -> 6-hydroxymethyl-dihydropterin pyrophosphate + AMP + H+  (cytosol)
   Genes: WP_011758894.1

140. GTP cyclohydrolase II (25drapp), EC 3.5.4.25
   GTP + 3 H2O -> 2,5-Diamino-6-(ribosylamino)-4-(3H)-pyrimidinone 5'-phosphate + Formate + 2 H+ + Diphosphate  (cytosol)
   Genes: WP_011759393.1

141. Diaminohydroxyphosphoribosylaminopryrimidine deaminase (25drapp), EC 3.5.4.26
   2,5-Diamino-6-(ribosylamino)-4-(3H)-pyrimidinone 5'-phosphate + H+ + H2O -> 5-Amino-6-(5'-phosphoribosylamino)uracil + Ammonium  (cytosol)
   Genes: WP_011759132.1

142. 5-amino-6-(5-phosphoribosylamino)uracil reductase, EC 1.1.1.193
   5-Amino-6-(5'-phosphoribosylamino)uracil + H+ + NADPH -> 5-Amino-6-(5'-phosphoribitylamino)uracil + NADP+  (cytosol)
   Genes: WP_011759132.1

143. Pyrimidine phosphatase, EC 3.1.3.-
   5-Amino-6-(5'-phosphoribitylamino)uracil + H2O -> 4-(1-D-Ribitylamino)-5-aminouracil + Phosphate  (cytosol)

144. GTP diphosphokinase, EC 2.7.6.5
   ATP + GTP -> AMP + Guanosine 3'-diphosphate 5'-triphosphate + H+  (cytosol)
   Genes: WP_011759149.1

145. Guanosine 3'-diphosphate 5'-triphosphate 3'-diphosphatase, EC 3.1.7.2
   Guanosine 3'-diphosphate 5'-triphosphate + H2O -> GTP + Diphosphate  (cytosol)
   Genes: WP_011758385.1

146. Guanosine-5'-triphosphate,3'-diphosphate diphosphatase, EC 3.6.1.40
   Guanosine 3'-diphosphate 5'-triphosphate + H2O -> H+ + Phosphate + Guanosine 3',5'-bis(diphosphate)  (cytosol)
   Genes: WP_011760125.1 or WP_011761321.1

147. Hydroxymethylpyrimidine kinase (ATP), EC 2.7.1.49
   4-Amino-5-hydroxymethyl-2-methylpyrimidine + ATP -> 4-Amino-2-methyl-5-phosphomethylpyrimidine + ADP + H+  (cytosol)
   Genes: WP_011759628.1

148. Isochorismate synthase, EC 5.4.4.2
   Chorismate <-> Isochorismate  (cytosol)
   Genes: WP_086015234.1

149. Lipoyl(octanoyl) transferase
   H+ + Octanoyl-ACP (n-C8:0ACP) -> Acyl carrier protein + Octanoate (protein bound)  (cytosol)
   Genes: WP_011760703.1

150. 3-methyl-2-oxobutanoate hydroxymethyltransferase, EC 2.1.2.11
   3-Methyl-2-oxobutanoate + H2O + 5,10-Methylenetetrahydrofolate -> 2-Dehydropantoate + 5,6,7,8-Tetrahydrofolate  (cytosol)
   Genes: WP_041409678.1

151. 2-dehydropantoate 2-reductase, EC 1.1.1.169
   2-Dehydropantoate + H+ + NADPH -> NADP+ + (R)-Pantoate  (cytosol)
   Genes: WP_011760668.1 or WP_011761389.1

152. NAD diphosphatase, EC 3.6.1.9
   H2O + NAD+ -> AMP + 2 H+ + NMN  (cytosol)
   Genes: WP_011759631.1

153. Nicotinamide-nucleotide adenylyltransferase, EC 2.7.7.18
   ATP + H+ + NMN -> NAD+ + Diphosphate  (cytosol)
   Genes: WP_011760694.1

154. NAD kinase, EC 2.7.1.23
   ATP + NAD+ -> ADP + H+ + NADP+  (cytosol)
   Genes: WP_011760549.1

155. NAD nucleosidase, EC 3.5.1.-
   H2O + NAD+ -> ADPribose + H+ + Nicotinamide  (cytosol)

156. Nicotinamidase, EC 3.5.1.19
   H2O + Nicotinamide -> Nicotinate + Ammonium  (cytosol)
   Genes: WP_011760248.1

157. NAD synthase (nh3), EC 6.3.1.5
   ATP + Deamino-NAD+ + Ammonium -> AMP + H+ + NAD+ + Diphosphate  (cytosol)
   Genes: WP_011759667.1

158. Nmn hydrolysis, EC 3.1.3.5
   H2O + NMN -> Phosphate + N Ribosylnicotinamide C11H15N2O5  (extracellular space)
   Genes: WP_011760946.1

159. Ribosylnicotinamide kinase, EC 2.7.1.22
   ATP + N Ribosylnicotinamide C11H15N2O5 -> ADP + H+ + NMN  (cytosol)
   Genes: WP_011758645.1

160. Tyrosine lyase, EC 4.1.99.19
   S-Adenosyl-L-methionine + NADPH + L-Tyrosine -> P-Cresol + 5'-Deoxyadenosine + Dehydroglycine + H+ + L-Methionine + NADP+  (cytosol)
   Genes: WP_011759969.1

Genes: WP_011760174.1, WP_011759023.1, WP_011759024.1, WP_041409683.1, WP_041409819.1, WP_086015270.1, WP_011759801.1, WP_041409907.1, WP_011759130.1, WP_011760573.1, WP_011760147.1, WP_011761309.1, WP_011761307.1, WP_011759973.1, WP_011759132.1, WP_041410191.1, WP_011758990.1, WP_011758261.1, WP_011758244.1, WP_011761725.1, WP_011759553.1, WP_011758883.1, WP_011760678.1, WP_011761729.1, WP_041409962.1, WP_041409963.1, WP_011758173.1, WP_011758975.1, WP_011761710.1, WP_011760593.1, WP_083766385.1, WP_011758266.1, WP_011759134.1, WP_011759877.1, WP_011760932.1, WP_011760262.1, WP_041410210.1, WP_011759071.1, WP_011760546.1, WP_011759849.1, WP_041410133.1, WP_011758454.1, WP_011759909.1, WP_041409684.1, WP_011758140.1, WP_011758484.1, WP_011758487.1, WP_011760668.1, WP_011761389.1, WP_011759261.1, WP_011760547.1, WP_011758614.1, WP_011760866.1, WP_011758545.1, WP_011760946.1, WP_011760947.1, WP_011758127.1, WP_011759432.1, WP_011761343.1, WP_011759039.1, WP_011758130.1, WP_011758956.1, WP_011759597.1, WP_011758385.1, WP_011759149.1, WP_011759174.1, WP_011760676.1, WP_011758896.1, WP_011760320.1, WP_011761649.1, WP_011759681.1, WP_011758692.1, WP_011758443.1, WP_011759393.1, WP_011760125.1, WP_011761321.1, WP_086015260.1, WP_011761597.1, WP_041409926.1, WP_011759628.1, WP_011758894.1, WP_011760212.1, WP_011759409.1, WP_011759410.1, WP_011761359.1, WP_011759411.1, WP_086015234.1, WP_011759621.1, WP_011760703.1, WP_011760704.1, WP_011760477.1, WP_011759815.1, WP_011759155.1, WP_011759154.1, WP_011761633.1, WP_041409678.1, WP_011758191.1, WP_011761631.1, WP_011761634.1, WP_011758260.1, WP_011759631.1, WP_011760549.1, WP_011759667.1, WP_011760694.1, WP_011760248.1, WP_011758492.1, WP_011759855.1, WP_011761741.1, WP_041409893.1, WP_011759845.1, WP_011758546.1, WP_011761311.1, WP_011761567.1, WP_011758892.1, WP_011760074.1, WP_011759000.1, WP_011760926.1, WP_011760266.1, WP_011758320.1, WP_011761318.1, WP_011758447.1, WP_011758161.1, WP_011760674.1, WP_041409577.1, WP_011759826.1, WP_011759135.1, WP_011759875.1, WP_011759133.1, WP_011758645.1, WP_011758126.1, WP_011761568.1, WP_011761000.1, WP_011759300.1, WP_011761570.1, WP_011761569.1, WP_041410146.1, WP_011760542.1, WP_011759972.1, WP_011759969.1, WP_011759259.1, WP_011761363.1, WP_011761362.1, WP_011758508.1

Subsystem: Cofactor and Prosthetic Group Biosynthesis